Organism: Cellvibrio mixtus. Proteins placed by automatic annotation (unreviewed entries).

Sub-pathway: (S)-tetrahydrodipicolinate from L-aspartate
Step 1 of 4: aspartate kinase (EC 2.7.2.4). Genes: CBP51_14840 (A0A266Q3M8)
  L-aspartate + ATP = 4-phospho-L-aspartate + ADP [RHEA:23776]
Step 2 of 4: aspartate-semialdehyde dehydrogenase (EC 1.2.1.11). Genes: asd (CBP51_01620, A0A266Q7B3)
  L-aspartate 4-semialdehyde + phosphate + NADP(+) = 4-phospho-L-aspartate + NADPH + H(+) [RHEA:24284]
Step 3 of 4: 4-hydroxy-tetrahydrodipicolinate synthase (EC 4.3.3.7). Genes: dapA (CBP51_13820, A0A266Q4I2)
  L-aspartate 4-semialdehyde + pyruvate = (2S,4S)-4-hydroxy-2,3,4,5-tetrahydrodipicolinate + H2O + H(+) [RHEA:34171]
Step 4 of 4: 4-hydroxy-tetrahydrodipicolinate reductase (EC 1.17.1.8). Genes: dapB (CBP51_04160, A0A266QA44)
  (S)-2,3,4,5-tetrahydrodipicolinate + NADP(+) + H2O = (2S,4S)-4-hydroxy-2,3,4,5-tetrahydrodipicolinate + NADPH + H(+) [RHEA:35331]
  (S)-2,3,4,5-tetrahydrodipicolinate + NAD(+) + H2O = (2S,4S)-4-hydroxy-2,3,4,5-tetrahydrodipicolinate + NADH + H(+) [RHEA:35323]

Sub-pathway: LL-2,6-diaminopimelate from (S)-tetrahydrodipicolinate (succinylase route)
Step 1 of 3: 2,3,4,5-tetrahydropyridine-2,6-dicarboxylate N-succinyltransferase (EC 2.3.1.117). Genes: dapD (CBP51_14535, A0A266Q3I3)
  (S)-2,3,4,5-tetrahydrodipicolinate + succinyl-CoA + H2O = (S)-2-succinylamino-6-oxoheptanedioate + CoA [RHEA:17325]
Step 3 of 3: succinyl-diaminopimelate desuccinylase (EC 3.5.1.18). Genes: dapE (CBP51_14500, A0A266Q464)
  N-succinyl-(2S,6S)-2,6-diaminopimelate + H2O = (2S,6S)-2,6-diaminopimelate + succinate [RHEA:22608]

Sub-pathway: DL-2,6-diaminopimelate from LL-2,6-diaminopimelate
Step 1 of 1: diaminopimelate epimerase (EC 5.1.1.7). Genes: dapF (CBP51_09060, A0A266QB70)
  (2S,6S)-2,6-diaminopimelate = meso-2,6-diaminopimelate [RHEA:15393]

Sub-pathway: L-lysine from DL-2,6-diaminopimelate
Step 1 of 1: diaminopimelate decarboxylase (EC 4.1.1.20). Genes: lysA (CBP51_09065, A0A266QB61)
  meso-2,6-diaminopimelate + H(+) = L-lysine + CO2 [RHEA:15101]

Pathway: L-lysine biosynthesis via DAP pathway (amino-acid biosynthesis) in Cellvibrio mixtus.
